# Photosynthesis > calvin cycle > glyceraldehyde 3-phosphate dehydrogenase (GAPDH) activity > glyceraldehyde 3-phosphate dehydrogenase (GAPDH)

Organism: Chenopodium quinoa
Source: MapMan bin assignment (MapMan store resource 546)

Genes assigned to this bin (3):
- aur62035540-ra
- aur62037544-ra
- aur62042589-ra

Identifier: 1.2.3.1
Parent bin: Photosynthesis > calvin cycle > glyceraldehyde 3-phosphate dehydrogenase (GAPDH) activity
